NAD(+) biosynthesis in Phaeoacremonium minimum UCRPA7

Class: Cofactor biosynthesis. Proteins placed by automatic annotation (unreviewed entries).

Sub-pathway: nicotinate D-ribonucleotide from nicotinate
Step 1 of 1: nicotinate phosphoribosyltransferase (EC 6.3.4.21). Genes: UCRPA7_3739 (R8BMY4)
  5-phospho-alpha-D-ribose 1-diphosphate + nicotinate + ATP + H2O = nicotinate beta-D-ribonucleotide + ADP + phosphate + diphosphate [RHEA:36163]

Sub-pathway: quinolinate from L-kynurenine
Step 1 of 3: kynurenine 3-monooxygenase (EC 1.14.13.9). Genes: BNA4 (UCRPA7_7403, R8BCS3)
  L-kynurenine + NADPH + O2 + H(+) = 3-hydroxy-L-kynurenine + NADP(+) + H2O [RHEA:20545]
Step 2 of 3: kynureninase (EC 3.7.1.3). Genes: BNA5 (UCRPA7_3885, R8BMW4)
  L-kynurenine + H2O = anthranilate + L-alanine + H(+) [RHEA:16813]
  3-hydroxy-L-kynurenine + H2O = 3-hydroxyanthranilate + L-alanine + H(+) [RHEA:25143]
Step 2 of 3: kynureninase (EC 3.7.1.3). Genes: BNA5 (UCRPA7_8044, R8BAZ2)
  3-hydroxy-L-kynurenine + H2O = 3-hydroxyanthranilate + L-alanine + H(+) [RHEA:25143]
  L-kynurenine + H2O = anthranilate + L-alanine + H(+) [RHEA:16813]
Step 3 of 3: 3-hydroxyanthranilate 3,4-dioxygenase (EC 1.13.11.6). Genes: BNA1 (UCRPA7_6567, R8BF20)
  3-hydroxyanthranilate + O2 = (2Z,4Z)-2-amino-3-carboxymuconate 6-semialdehyde [RHEA:17953]

Sub-pathway: nicotinate D-ribonucleotide from quinolinate
Step 1 of 1: nicotinate-nucleotide diphosphorylase (carboxylating) (EC 2.4.2.19). Genes: UCRPA7_8567 (R8B9G2)
  nicotinate beta-D-ribonucleotide + CO2 + diphosphate = quinolinate + 5-phospho-alpha-D-ribose 1-diphosphate + 2 H(+) [RHEA:12733]

Sub-pathway: deamido-NAD(+) from nicotinate D-ribonucleotide
Step 1 of 1: nicotinate-nucleotide adenylyltransferase (EC 2.7.7.18); nicotinamide-nucleotide adenylyltransferase (EC 2.7.7.1). Genes: UCRPA7_4731 (R8BKL8)
  nicotinate beta-D-ribonucleotide + ATP + H(+) = deamido-NAD(+) + diphosphate [RHEA:22860]
  beta-nicotinamide D-ribonucleotide + ATP + H(+) = diphosphate + NAD(+) [RHEA:21360]

Sub-pathway: NAD(+) from deamido-NAD(+) (L-Gln route)
Step 1 of 1: NAD(+) synthase (glutamine-hydrolyzing) (EC 6.3.5.1). Genes: UCRPA7_5304 (R8BIL0)
  deamido-NAD(+) + L-glutamine + ATP + H2O = L-glutamate + AMP + diphosphate + NAD(+) + H(+) [RHEA:24384]
